tRNA modification in Alteromonas macleodii ATCC 27126

Genome GCF_000172635.2 (Gammaproteobacteria); 43 of 67 orthologous groups present.

- DusA, tRNA-dihydrouridine synthase (COG0042; EC 1.3.1.91): MASE_RS06380 (WP_041693428.1, 312 aa), MASE_RS15835 (WP_080589188.1, 344 aa), MASE_RS18820 (WP_014951289.1, 332 aa)
- MiaA, tRNA A37 N6-isopentenylltransferase MiaA (COG0324; EC 2.5.1.75): MASE_RS17805 (WP_051129072.1, 297 aa)
- MiaB, tRNA A37 methylthiotransferase MiaB (COG0621; EC 2.8.4.3): MASE_RS06730 (WP_014948994.1, 477 aa), MASE_RS09035 (WP_014949434.1, 484 aa)
- MiaE, tRNA isopentenyl-2-thiomethyl-A37 hydroxylase MiaE (COG4445): MASE_RS11610 (WP_014949939.1, 258 aa)
- TsaB, tRNA A37 threonylcarbamoyladenosine modification protein TsaB (COG1214): MASE_RS11970 (WP_014950009.1, 238 aa)
- TsaC, tRNA A37 threonylcarbamoyladenosine synthetase subunit TsaC/SUA5/YrdC (COG0009; EC 2.7.7.87): MASE_RS00135 (WP_014947734.1, 201 aa), MASE_RS06480 (WP_014948946.1, 206 aa)
- TsaD, tRNA A37 threonylcarbamoyltransferase TsaD (COG0533; EC 2.3.1.234): MASE_RS02935 (WP_014948268.1, 341 aa)
- TsaE, tRNA A37 threonylcarbamoyladenosine biosynthesis protein TsaE (COG0802): MASE_RS17820 (WP_014951096.1, 160 aa)
- TcdA, tRNA A37 threonylcarbamoyladenosine dehydratase (COG1179): MASE_RS09050 (WP_014949437.1, 258 aa)
- Bud32, tRNA A37 threonylcarbamoyltransferase component Bud32 (COG3642): MASE_RS00295 (WP_041693648.1, 240 aa)
- TrmB, tRNA G46 N7-methylase TrmB (COG0220; EC 2.1.1.33): MASE_RS01130 (WP_014947926.1, 239 aa), MASE_RS17350 (WP_014951005.1, 222 aa)
- TrmD, tRNA G37 N-methylase TrmD (COG0336; EC 2.1.1.228): MASE_RS05875 (WP_014948834.1, 253 aa)
- MnmC, tRNA U34 5-methylaminomethyl-2-thiouridine-forming methyltransferase MnmC (COG4121; EC 2.1.1.61): MASE_RS11700 (WP_014949955.1, 686 aa)
- MnmE, tRNA U34 5-carboxymethylaminomethyl modifying GTPase MnmE/TrmE (COG0486): MASE_RS19770 (WP_014951461.1, 462 aa)
- MnmG, tRNA U34 5-carboxymethylaminomethyl modifying enzyme MnmG/GidA (COG0445): MASE_RS19750 (WP_014951457.1, 633 aa)
- PcnB, tRNA nucleotidyltransferase/poly(A) polymerase (COG0617; EC 2.7.7.72): MASE_RS04030 (WP_014948479.1, 392 aa), MASE_RS17320 (WP_014950999.1, 439 aa)
- QueA, S-adenosylmethionine:tRNA-ribosyltransferase-isomerase (queuine synthetase) (COG0809; EC 2.4.99.17): MASE_RS12935 (WP_014950190.1, 348 aa)
- QueC, 7-cyano-7-deazaguanine synthase (queuosine biosynthesis) (COG0603; EC 6.3.4.20): MASE_RS05650 (WP_014948787.1, 218 aa)
- QueD, 6-pyruvoyl-tetrahydropterin synthase (COG0720; EC 4.1.2.50): MASE_RS09380 (WP_014949501.1, 291 aa)
- QueE, 7-carboxy-7-deazaguanine synthase NrdG/QueE (COG0602; EC:4.3.99.3): MASE_RS05655 (WP_014948788.1, 224 aa)
- QueFC, NADPH-dependent 7-cyano-7-deazaguanine reductase QueF, C-terminal domain (COG0780; EC 1.7.1.13): MASE_RS04330 (WP_014948539.1, 286 aa)
- QueG, Epoxyqueuosine reductase QueG (queuosine biosynthesis) (COG1600; EC 1.17.99.6): MASE_RS17830 (WP_014951098.1, 380 aa)
- SpoU, tRNA G18 (ribose-2'-O)-methylase SpoU (COG0566; EC 2.1.1.34): MASE_RS00535 (WP_014947808.1, 235 aa), MASE_RS13345 (WP_014950272.1, 260 aa), MASE_RS16895 (WP_014950916.1, 246 aa)
- TadA, tRNA(Arg) A34 adenosine deaminase TadA (COG0590; EC 3.5.4.33): MASE_RS04495 (WP_014948572.1, 207 aa)
- RluF, tRNA(Tyr)-35 pseudouridylate synthase RluF (COG1187): MASE_RS06495 (WP_014948949.1, 298 aa), MASE_RS08165 (WP_014949260.1, 252 aa), MASE_RS08505 (WP_014949328.1, 180 aa)
- Tgt, Queuine/archaeosine tRNA-ribosyltransferase (COG0343; EC 2.4.2.29): MASE_RS12930 (WP_014950189.1, 370 aa)
- TilS, tRNA(Ile)-lysidine synthase TilS/MesJ or tRNA-C32 2-thiocytidine synthase TtcA (COG0037; EC 6.3.4.19;EC 2.8.1.-): MASE_RS04475 (WP_014948568.1, 441 aa), MASE_RS09870 (WP_014949598.1, 317 aa)
- TmcA, tRNA(Met) C34 N-acetyltransferase TmcA (COG1444; EC 2.3.1.193): MASE_RS05220 (WP_014948706.1, 753 aa)
- Trm4, tRNA-C34 or C48 C5-methylase Trm4/Trm9 (COG0144; EC:2.1.1.229;EC 2.1.1.-): MASE_RS00100 (WP_014947727.1, 439 aa)
- Trm7, tRNA-C32/G34 (ribose-2'-O)-methylase Trm7 (COG0293; EC 2.1.1.205): MASE_RS08685 (WP_014949364.1, 209 aa)
- TrmA, tRNA/tmRNA/rRNA uracil-C5-methylase, TrmA/RlmC/RlmD family (COG2265; EC 2.1.1.35;EC 2.1.1.189;EC 2.1.1.190): MASE_RS03210 (WP_014948319.1, 486 aa), MASE_RS15750 (WP_014950709.1, 365 aa)
- TrmJ, tRNA-C32,U32 (ribose-2'-O)-methylase TrmJ or a related methyltransferase (COG0565; EC 2.1.1.200): MASE_RS12895 (WP_014950182.1, 254 aa)
- CmoB, tRNA-U34 carboxymethyltransferase CmoB (COG0500; EC 2.5.1.-): MASE_RS04955 (WP_014948659.1, 196 aa)
- CmoM, tRNA-U34 5-carboxymethoxyuridine methylase CmoM (COG2227; EC:2.1.1.-): MASE_RS00065 (WP_014947720.1, 233 aa), MASE_RS09230 (WP_014949471.1, 248 aa), MASE_RS10135 (WP_014949647.1, 234 aa), MASE_RS17745 (WP_014951081.1, 250 aa), MASE_RS20130 (WP_232362789.1, 347 aa)
- TapT, tRNA-U47 aminocarboxypropyltransferase TapT (COG1187; EC:2.5.1.25): MASE_RS06495 (WP_014948949.1, 298 aa), MASE_RS08165 (WP_014949260.1, 252 aa), MASE_RS08505 (WP_014949328.1, 180 aa)
- TrmL, tRNA(Leu) C34 or U34 (ribose-2'-O)-methylase TrmL, contains SPOUT domain (COG0219; EC 2.1.1.207): MASE_RS01860 (WP_014948062.1, 154 aa), MASE_RS09155 (WP_207198495.1, 162 aa)
- TrmN6, tRNA1(Val) A37 N6-methylase TrmN6 (COG4123; EC 2.1.1.223): MASE_RS15975 (WP_014950754.1, 272 aa)
- TrmO, tRNA (Thr-GGU) A37 N6-methylase (COG1720; EC 2.1.1.-): MASE_RS12730 (WP_014950151.1, 239 aa)
- TrmR, tRNA 5-hydroxyU34 O-methylase TrmR/YrrM (COG4122; EC 2.1.1.-): MASE_RS04705 (WP_014948613.1, 721 aa)
- Trm14, tRNA-G6 N2-methylase Trm14 (COG0116; EC 2.1.1.256): MASE_RS09650 (WP_014949554.1, 698 aa)
- TruA, tRNA-U38,U39,U40 pseudouridine synthase TruA (COG0101; EC 5.4.99.12): MASE_RS11645 (WP_014949946.1, 263 aa)
- TruB, tRNA-U55 pseudouridine synthase TruB (COG0130; EC 5.4.99.25): MASE_RS08150 (WP_014949258.1, 324 aa)
- TruD, tRNA(Glu) U13 pseudouridine synthase TruD (COG0585; EC 5.4.99.27): MASE_RS02395 (WP_014948161.1, 361 aa)
Not found in this genome: Pcc1 (COG2892), Trm11 (COG1041), MnmA (COG0482), CCA1 (COG1746), Cgi121 (COG1617), Gcd14 (COG2519), Pus10 (COG1258), SEN2 (COG1676), SelU (COG2603), Tan1 (COG1818), Thg1 (COG4021), TiaS (COG1571), TmcAL (COG1323), Trl1 (COG5324), Trm5 (COG2520), TrmFO (COG1206), Dcm (COG0270), TrmK (COG2384), TrmY (COG1901), Trm1 (COG1867), Trm10 (COG2419), Tyw1 (COG0731), Tyw3 (COG1590),  (COG2117)
